Organism: Mycobacterium engbaekii. Proteins placed by automatic annotation (unreviewed entries).

Sub-pathway: CoA from (R)-pantothenate
Step 1 of 5: pantothenate kinase (EC 2.7.1.33). Genes: coaA (AWC02_15090, A0A1X1TFQ4), coaX (AWC02_10920, A0A1X1TQ04)
  (R)-pantothenate + ATP = (R)-4'-phosphopantothenate + ADP + H(+) [RHEA:16373]
Step 3 of 5: phosphopantothenoylcysteine decarboxylase (EC 4.1.1.36); phosphopantothenate--cysteine ligase (CTP) (EC 6.3.2.5). Genes: coaBC (AWC02_06150, A0A1X1TZR2)
  N-[(R)-4-phosphopantothenoyl]-L-cysteine + H(+) = (R)-4'-phosphopantetheine + CO2 [RHEA:16793]
  (R)-4'-phosphopantothenate + L-cysteine + CTP = N-[(R)-4-phosphopantothenoyl]-L-cysteine + CMP + diphosphate + H(+) [RHEA:19397]
Step 4 of 5: pantetheine-phosphate adenylyltransferase (EC 2.7.7.3). Genes: coaD (AWC02_20020, A0A1X1T564)
  (R)-4'-phosphopantetheine + ATP + H(+) = 3'-dephospho-CoA + diphosphate [RHEA:19801]
Step 5 of 5: dephospho-CoA kinase (EC 2.7.1.24). Genes: coaE (AWC02_01740, A0A1X1U9F4)
  3'-dephospho-CoA + ATP = ADP + CoA + H(+) [RHEA:18245]

Pathway: coenzyme A biosynthesis (cofactor biosynthesis) in Mycobacterium engbaekii.
